Pathway: Cysteine and methionine metabolism - Seohaeicola sp. tig00000074
KEGG pathway seoh00270
Organism: Seohaeicola sp. tig00000074 (Prokaryotes > Bacteria > Alphaproteobacteria > Seohaeicola)
The steps and any description are KEGG's general ones. This genome's genes are matched to them by orthology.
Only part of this genome's gene assignments is listed here.
Class: Metabolism > Amino acid metabolism

## Methionine degradation (module M00035, partly present)
1. L-Methionine => S-Adenosyl-L-methionine. Orthophosphate + Diphosphate + S-Adenosyl-L-methionine <=> ATP + L-Methionine + H2O (R00177, EC 2.5.1.6). Catalysed by S-adenosylmethionine synthetase: metK (ACMUJL_07860).
2. S-Adenosyl-L-methionine => S-Adenosyl-L-homocysteine. Reaction R04858.
3. S-Adenosyl-L-homocysteine => L-Homocysteine. S-Adenosyl-L-homocysteine + H2O <=> Adenosine + L-Homocysteine (R00192, EC 3.13.2.1). Catalysed by adenosylhomocysteinase: ahcY (ACMUJL_12280).
4. L-Serine + L-Homocysteine => L-Cystathionine. Reaction R01290.

## Further reactions
L-Aspartate => 4-Phospho-L-aspartate. ATP + L-Aspartate <=> ADP + 4-Phospho-L-aspartate (R00480, EC 2.7.2.4). Catalysed by aspartate kinase: ACMUJL_19530.
L-Homoserine <=> O-Succinyl-L-homoserine. Succinyl-CoA + L-Homoserine <=> CoA + O-Succinyl-L-homoserine (R01777, EC 2.3.1.46). Catalysed by homoserine O-succinyltransferase/O-acetyltransferase: metA (ACMUJL_01105).
L-Homoserine => O-Acetyl-L-homoserine. Acetyl-CoA + L-Homoserine <=> CoA + O-Acetyl-L-homoserine (R01776, EC 2.3.1.31). Catalysed by homoserine O-succinyltransferase/O-acetyltransferase: metA.
O-Succinyl-L-homoserine => L-Homocysteine. O-Succinyl-L-homoserine + Hydrogen sulfide <=> L-Homocysteine + Succinate (R01288, EC 2.5.1.-). Catalysed by O-succinylhomoserine sulfhydrylase: metZ (ACMUJL_03790).
3-Phosphonooxypyruvate <=> 3-Phospho-D-glycerate. 3-Phospho-D-glycerate + NAD+ <=> 3-Phosphonooxypyruvate + NADH + H+ (R01513, EC 1.1.1.95). Catalysed by D-3-phosphoglycerate dehydrogenase / 2-oxoglutarate reductase: ACMUJL_09195.
(2R)-3-Sulfolactate <=> 3-Sulfopyruvate. (2R)-3-Sulfolactate + NAD+ <=> 3-Sulfopyruvate + NADH + H+ (R07136, EC 1.1.1.37). Catalysed by malate dehydrogenase: mdh (ACMUJL_14935).
